Organism: Gallus gallus

Inferred computationally, by protein orthology, from the curated human pathway; names of forms and residue numbers follow that pathway's proteins.

Steps, following the curated links (steps without a link are placed after those that make their inputs):

Step 1. Activated type I receptor phosphorylates SMAD2/3 directly
2 ATP [cytosol] + TGFB1:p-TGFBR:ZFYVE9:SMAD2/3 [early endosome membrane] -> 2 ADP [cytosol] + TGFB1:p-TGFBR:ZFYVE9:p-2S-SMAD2,3 [early endosome membrane]
Enzyme or catalyst: TGFB1:p-TGFBR:ZFYVE9:SMAD2/3 [early endosome membrane], transmembrane receptor protein serine/threonine kinase activity (active unit: p-TGFBR1) (EC 2.7.11.30)
Where:
  TGFB1:p-TGFBR:ZFYVE9:SMAD2/3 = complex of Dimeric TGFB1, TGFBR2 homodimer, ZFYVE9-1, SMAD2,3, p-TGFBR1
  Dimeric TGFB1 = complex of 2 Ghost homologue of TGFB1
  TGFBR2 homodimer = complex of 2 TGFBR2
  SMAD2,3 = any of Homologues of SMAD2, SMAD3
  Homologues of SMAD2 = any of LOC769000, SMAD2
  p-TGFBR1 = complex of 2 p-4S,T185,T186-TGFBR1 (ChALK5)
  p-4S,T185,T186-TGFBR1 (ChALK5): with O-phospho-L-serine at 165, O-phospho-L-threonine at 185, O-phospho-L-threonine at 186, O-phospho-L-serine at 187, O-phospho-L-serine at 189, O-phospho-L-serine at 191
  TGFB1:p-TGFBR:ZFYVE9:p-2S-SMAD2,3 = complex of Dimeric TGFB1, TGFBR2 homodimer, p-S465,467-SMAD2,p-S423,425-SMAD3, ZFYVE9-1, p-TGFBR1
  p-S465,467-SMAD2,p-S423,425-SMAD3 = any of Homologues of p-S465,S467-SMAD2, p-S423,S425-SMAD3
  Homologues of p-S465,S467-SMAD2 = any of phospho-LOC769000 {O-phospho-L-serine at 465, O-phospho-L-serine at 467}, phospho-SMAD2 {O-phospho-L-serine at 465, O-phospho-L-serine at 467}
  p-S423,S425-SMAD3: with O-phospho-L-serine at 423, O-phospho-L-serine at 425
PMID: 11100470
Followed by: step 2

Step 2. Phosphorylated SMAD2/3 dissociates from TGFBR
TGFB1:p-TGFBR:ZFYVE9:p-2S-SMAD2,3 [early endosome membrane] -> p-S465,467-SMAD2,p-S423,425-SMAD3 [cytosol] + TGFB1:p-TGFBR:ZFYVE9 [early endosome membrane]
Where:
  TGFB1:p-TGFBR:ZFYVE9 = complex of Dimeric TGFB1, TGFBR2 homodimer, ZFYVE9-1, p-TGFBR1
PMID: 8980228, 9311995, 9346966, 15350224
Followed by: step 3
Leads on, in another pathway, to: MTMR4 binds phosphorylated SMAD2/3; PMEPA1 sequesters phosphorylated SMAD2/3

Step 3. Phosphorylated SMAD2 and SMAD3 form a complex with SMAD4
3 Homologues of SMAD4 + 3 p-S465,467-SMAD2,p-S423,425-SMAD3 -> p-2S-SMAD2,3:SMAD4
Takes place in: cytosol
Where:
  Homologues of SMAD4 = any of LOC121108244, SMAD4
  p-2S-SMAD2,3:SMAD4 = any of p-2S-SMAD2:p-2S-SMAD2:SMAD4, p-2S-SMAD2:p-2S-SMAD3:SMAD4, p-2S-SMAD3:p-2S-SMAD3:SMAD4
  p-2S-SMAD2:p-2S-SMAD2:SMAD4 = complex of 2 Homologues of p-S465,S467-SMAD2, Homologues of SMAD4
  p-2S-SMAD2:p-2S-SMAD3:SMAD4 = complex of Homologues of p-S465,S467-SMAD2, Homologues of SMAD4, p-S423,S425-SMAD3
  p-2S-SMAD3:p-2S-SMAD3:SMAD4 = complex of Homologues of SMAD4, 2 p-S423,S425-SMAD3
PMID: 11779505, 17272273, 9311995, 9670020, 11779503, 15350224
Follows, from another pathway: Phosphorylation of SMAD2,3 by Activin:Activin Receptor
Leads on, in another pathway, to: WWTR1 binds SMAD2/3:SMAD4 heterotrimer; The SMAD2/3:SMAD4 complex transfers to the nucleus

Step 4. LTBP1, LTBP3 bind TGF-Beta
TGFB:LAP + 3 LTBP1 -> LTBP1,LTBP3:TGFB:LAP
Takes place in: extracellular region
Where:
  TGFB:LAP = any of TGFB2:LAP2, TGFB3:LAP3
  TGFB2:LAP2 = complex of 2 TGFB2, 2 TGFB2(21-302)
  TGFB3:LAP3 = complex of 2 TGFB3, 2 TGFB3(24-300)
  LTBP1,LTBP3:TGFB:LAP = any of LTBP1,LTBP3:TGFB2:LAP2, LTBP1,LTBP3:TGFB3:LAP3
  LTBP1,LTBP3:TGFB2:LAP2 = complex of LTBP1, TGFB2:LAP2
  LTBP1,LTBP3:TGFB3:LAP3 = complex of LTBP1, TGFB3:LAP3
PMID: 12429738, 10646116, 8756760, 19349279, 21175431, 21900405, 19513754, 18585707, 10930463, 15307633

Step 5. Latent TGF-beta-3 binds integrins
LAP3-binding integrins [plasma membrane] + TGFB3:LAP3 [extracellular region] -> TGF-beta-3:LAP3:LAP3-binding integrins [plasma membrane]
Where:
  LAP3-binding integrins = any of Integrin alphaVbeta1, Integrin alphaVbeta3, Integrin alphaVbeta5, Integrin alphaVbeta6, Integrin alphaVbeta8
  Integrin alphaVbeta1 = complex of ITGAV(31-1048), ITGB1
  Integrin alphaVbeta3 = complex of ITGAV(31-1048), ITGB3
  Integrin alphaVbeta5 = complex of ITGB5, ITGAV(31-1048)
  Integrin alphaVbeta6 = complex of ITGAV(31-1048), ITGB6
  Integrin alphaVbeta8 = complex of ITGB8, ITGAV(31-1048)
  TGF-beta-3:LAP3:LAP3-binding integrins = complex of LAP3-binding integrins, TGFB3:LAP3
PMID: 12358597, 21646718

Step 6. Fibrillin-1 binds latent TGF-beta
Fibrillin-1 + LTBPs -> LTBPs:Fibrillin-1
Takes place in: extracellular region
Where:
  LTBPs = any of LTBP1, A0A8V0Y7C6, LTBP2
  LTBPs:Fibrillin-1 = complex of Fibrillin-1, LTBPs
PMID: 12429738, 10646116, 8756760, 19349279, 19513754, 18585707, 15307633

Step 7. CBL binds TGFBR2
TGFBR2 [plasma membrane] + CBL [cytosol] -> TGFBR2:CBL [plasma membrane]
Where:
  TGFBR2:CBL = complex of TGFBR2, CBL
PMID: 23290524

Members (sub-pathways included) (28): A0A8V0Y7C6, CBL, ChALK5, ITGAV, ITGB1, ITGB3, ITGB5, ITGB6, ITGB8, LOC121108244, LOC769000, LTBP1, LTBP2, MTMR4, PMEPA1, RPS27A, SMAD2, SMAD3, SMAD4, SMAD7, SMURF2, STRAP, STUB1, TGFB2, TGFB3, TGFBR2, UBA52, ZFYVE9

Name of the pathway: TGF-beta receptor signaling activates SMADs
Reactome R-GGA-2173789; GO: transforming growth factor beta receptor signaling pathway (GO:0007179)

Part of: Signaling by TGF-beta Receptor Complex
Contains the pathways:
- Downregulation of TGF-beta receptor signaling

PMID: 9865696, 12482908, 8947046, 20207738, 8980228, 21423151, 9670020, 7693660, 15350224, 18243111, 11100470, 8242743, 8047140, 11779505, 9233797, 9311995, 7737999, 9346966, 15564041, 1333888